Organism: Slackia piriformis YIT 12062. Proteins placed by automatic annotation (unreviewed entries).

Sub-pathway: IMP from 5-formamido-1-(5-phospho-D-ribosyl)imidazole-4-carboxamide
Step 1 of 1: IMP cyclohydrolase (EC 3.5.4.10); phosphoribosylaminoimidazolecarboxamide formyltransferase (EC 2.1.2.3). Genes: purH (HMPREF9451_00074, K0YMF0)
  IMP + H2O = 5-formamido-1-(5-phospho-D-ribosyl)imidazole-4-carboxamide [RHEA:18445]
  (6R)-10-formyltetrahydrofolate + 5-amino-1-(5-phospho-beta-D-ribosyl)imidazole-4-carboxamide = 5-formamido-1-(5-phospho-D-ribosyl)imidazole-4-carboxamide + (6S)-5,6,7,8-tetrahydrofolate [RHEA:22192]

Sub-pathway: N(1)-(5-phospho-D-ribosyl)glycinamide from 5-phospho-alpha-D-ribose 1-diphosphate
Step 1 of 2: amidophosphoribosyltransferase (EC 2.4.2.14). Genes: purF (HMPREF9451_00410, K0YMU6), HMPREF9451_00284 (K0ZB85)
  5-phospho-beta-D-ribosylamine + L-glutamate + diphosphate = 5-phospho-alpha-D-ribose 1-diphosphate + L-glutamine + H2O [RHEA:14905]
Step 2 of 2: phosphoribosylamine--glycine ligase (EC 6.3.4.13). Genes: purD (HMPREF9451_01659, K0YHZ5)
  5-phospho-beta-D-ribosylamine + glycine + ATP = N(1)-(5-phospho-beta-D-ribosyl)glycinamide + ADP + phosphate + H(+) [RHEA:17453]

Sub-pathway: N(2)-formyl-N(1)-(5-phospho-D-ribosyl)glycinamide from N(1)-(5-phospho-D-ribosyl)glycinamide (10-formyl THF route)
Step 1 of 1: phosphoribosylglycinamide formyltransferase 1 (EC 2.1.2.2). Genes: purN (HMPREF9451_00071, K0ZAP4)
  N(1)-(5-phospho-beta-D-ribosyl)glycinamide + (6R)-10-formyltetrahydrofolate = N(2)-formyl-N(1)-(5-phospho-beta-D-ribosyl)glycinamide + (6S)-5,6,7,8-tetrahydrofolate + H(+) [RHEA:15053]

Sub-pathway: 5-amino-1-(5-phospho-D-ribosyl)imidazole from N(2)-formyl-N(1)-(5-phospho-D-ribosyl)glycinamide
Step 2 of 2: phosphoribosylformylglycinamidine cyclo-ligase (EC 6.3.3.1). Genes: purM (HMPREF9451_00070, K0YXU6)
  2-formamido-N(1)-(5-O-phospho-beta-D-ribosyl)acetamidine + ATP = 5-amino-1-(5-phospho-beta-D-ribosyl)imidazole + ADP + phosphate + H(+) [RHEA:23032]

Sub-pathway: 5-amino-1-(5-phospho-D-ribosyl)imidazole-4-carboxylate from 5-amino-1-(5-phospho-D-ribosyl)imidazole (N5-CAIR route)
Step 2 of 2: 5-(carboxyamino)imidazole ribonucleotide mutase (EC 5.4.99.18). Genes: purE (HMPREF9451_01574, K0YIR4)
  5-carboxyamino-1-(5-phospho-D-ribosyl)imidazole + H(+) = 5-amino-1-(5-phospho-D-ribosyl)imidazole-4-carboxylate [RHEA:13193]

Sub-pathway: 5-amino-1-(5-phospho-D-ribosyl)imidazole-4-carboxamide from 5-amino-1-(5-phospho-D-ribosyl)imidazole-4-carboxylate
Step 1 of 2: phosphoribosylaminoimidazolesuccinocarboxamide synthase (EC 6.3.2.6). Genes: purC (HMPREF9451_01802, K0YJ72), purC (HMPREF9451_00409, K0ZBG8)
  5-amino-1-(5-phospho-D-ribosyl)imidazole-4-carboxylate + L-aspartate + ATP = (2S)-2-[5-amino-1-(5-phospho-beta-D-ribosyl)imidazole-4-carboxamido]succinate + ADP + phosphate + 2 H(+) [RHEA:22628]
Step 2 of 2: adenylosuccinate lyase (EC 4.3.2.2). Genes: HMPREF9451_01688 (K0Z6Y0)
  N(6)-(1,2-dicarboxyethyl)-AMP = fumarate + AMP [RHEA:16853]
  (2S)-2-[5-amino-1-(5-phospho-beta-D-ribosyl)imidazole-4-carboxamido]succinate = 5-amino-1-(5-phospho-beta-D-ribosyl)imidazole-4-carboxamide + fumarate [RHEA:23920]

Pathway: IMP biosynthesis via de novo pathway (purine metabolism) in Slackia piriformis YIT 12062.
